Cofactor biosyntheses

Organism: Juglans regia
Source: Plant Reactome R-JRE-2867929

Inferred computationally, by protein orthology, from the curated rice pathway; names of forms and residue numbers follow that pathway's proteins.

Parent pathway: Metabolism and regulation
Sub-pathways:
- Ascorbate biosynthesis
- Biotin biosynthesis II
- Chlorophyll a biosynthesis I
- Chlorophyll a biosynthesis II
- Chlorophyll cycle
- Flavin biosynthesis
- Folate polyglutamylation I
- Folate polyglutamylation II
- Gamma-glutamyl cycle
- Glutathione biosynthesis
- Glutathione redox reactions I
- Glutathione redox reactions II
- Methylerythritol phosphate pathway
- NAD biosynthesis I (from aspartate)
- Pantothenate and coenzyme A biosynthesis III
- Pantothenate biosynthesis I
- Pantothenate biosynthesis II
- Pantothenate biosynthesis III
- Phylloquinone biosynthesis
- Pyridoxal 5'-phosphate biosynthesis
- Pyridoxal 5'-phosphate salvage pathway
- Pyridoxamine anabolism
- Tetrahydrofolate biosynthesis I
- Tetrahydrofolate biosynthesis II
- Tetrapyrrole biosynthesis I
- Thiamine biosynthesis
- Vitamin E biosynthesis

Participating genes (sub-pathways included) (167): Jr01_08110, Jr01_08120, Jr01_17290, Jr02_01060, Jr02_01070, Jr02_01080, Jr02_01090, Jr02_01100, Jr03_12260, Jr03_12270, Jr03_19050, Jr03_25900, Jr03_26630, Jr03_26640, Jr04_00920, Jr04_01520, Jr04_01530, Jr06_07350, Jr06_07360, Jr06_07370, Jr07_01130, Jr07_01140, Jr07_06150, Jr07_08900, Jr07_08910, Jr07_13750, Jr07_17030, Jr07_17040, Jr07_19500, Jr08_01800, Jr08_01810, Jr08_04740, Jr08_04750, Jr08_04760, Jr09_03400, Jr09_03410, Jr09_11120, Jr10_02450, Jr10_03190, Jr10_05750, Jr10_05760, Jr10_05770, Jr10_05780, Jr10_05790, Jr10_05800, Jr11_09170, Jr11_09180, Jr11_10200, Jr11_11870, Jr11_11880, Jr11_11890, Jr11_13020, Jr11_20970, Jr11_20980, Jr11_22510, Jr11_25010, Jr11_25020, Jr11_29000, Jr11_29010, Jr13_22050, Jr13_25140, Jr13_25150, Jr13_25160, Jr14_08000, Jr14_18030, Jr15_03940, Jr15_05500, Jr15_05510, Jr16_01740, Jr16_01750, Jr16_20460, Jr16_20470, Jr16_22820, Jr16_22830, Jr16_22840, Jr16_22850, Jr_Scaffold_644_00010, Jr_Scaffold_682_00010, Jr_Scaffold_682_00020, Jr_Scaffold_682_00030, LOC108980432, LOC108980620, LOC108981186, LOC108981586, LOC108982027, LOC108983664, LOC108983878, LOC108984402, LOC108984711, LOC108984851, LOC108985058, LOC108985282, LOC108988135, LOC108988527, LOC108989395, LOC108990021, LOC108990107, LOC108990262, LOC108990987, LOC108991479, LOC108991706, LOC108992773, LOC108992813, LOC108994946, LOC108995010, LOC108995457, LOC108995559, LOC108995719, LOC108996011, LOC108996400, LOC108996966, LOC108997122, LOC108997400, LOC108997453, LOC108997481, LOC108997758, LOC108998090, LOC108998105, LOC108998187, LOC108999097, LOC108999641, LOC109000620, LOC109001005, LOC109001687, LOC109002069, LOC109002589, LOC109003310, LOC109004005, LOC109004006, LOC109004052, LOC109004432, LOC109004539, LOC109004560, LOC109004567, LOC109005098, LOC109005220, LOC109005530, LOC109005552, LOC109005936, LOC109006669, LOC109007012, LOC109007327, LOC109007357, LOC109007972, LOC109008739, LOC109009383, LOC109009474, LOC109010025, LOC109010211, LOC109010285, LOC109010313, LOC109011059, LOC109011135, LOC109011928, LOC109012010, LOC109012105, LOC109012513, LOC109014459, LOC109014460, LOC109019209, LOC109019460, LOC109019579, LOC109019608, LOC109020112, LOC109020143, LOC109020162, LOC118343990